Nicotinate and nicotinamide metabolism - Parvimonas micra
KEGG pathway pmic00760
Organism: Parvimonas micra (Prokaryotes > Bacteria > other Bacillota > Parvimonas)
Projected from a reference pathway through KEGG orthologs, so not all of it need apply to this organism.
Class: Metabolism > Metabolism of cofactors and vitamins

[Reactions]
* Deamino-NAD+ => NAD+. ATP + Deamino-NAD+ + Ammonia <=> AMP + Diphosphate + NAD+ (R00189, EC 6.3.1.5). Catalysed by NAD+ synthase: NW74_02225.
* Nicotinate D-ribonucleotide <=> Nicotinate. Nicotinate D-ribonucleotide + Diphosphate + ADP + Orthophosphate <=> Nicotinate + 5-Phospho-alpha-D-ribose 1-diphosphate + ATP + H2O + H+ (R01724, EC 6.3.4.21). Catalysed by nicotinate phosphoribosyltransferase: NW74_06250.
* Nicotinate D-ribonucleoside <=> Nicotinate. Nicotinate D-ribonucleoside + Orthophosphate <=> Nicotinate + alpha-D-Ribose 1-phosphate + H+ (R02295, EC 2.4.2.1). Catalysed by purine-nucleoside phosphorylase: NW74_05955.
* Nicotinamide => Nicotinate. Nicotinamide + H2O <=> Nicotinate + Ammonia (R01268, EC 3.5.1.19). Catalysed by nicotinamidase/pyrazinamidase: NW74_01500.
* NAD+ => NADP+. ATP + NAD+ <=> ADP + NADP+ (R00104, EC 2.7.1.23). Catalysed by NAD+ kinase: NW74_02470.
* Nicotinamide-beta-riboside <=> Nicotinamide. Nicotinamide-beta-riboside + Orthophosphate <=> Nicotinamide + alpha-D-Ribose 1-phosphate (R02294, EC 2.4.2.1). Catalysed by purine-nucleoside phosphorylase: NW74_05955.
